Pathway: RNA degradation - Tropicibacter oceani
KEGG pathway try03018
Organism: Tropicibacter oceani (Prokaryotes > Bacteria > Alphaproteobacteria > Tropicibacter)
Derived from the reference map by orthology, which does not show that the pathway is active here.
Class: Genetic Information Processing > Folding, sorting and degradation

[Genes]
  QF118_06215: RNA pyrophosphohydrolase [K08311; EC 3.6.1.-]
  QF118_14395: Rne/Rng family ribonuclease [K08300; EC 3.1.26.12]
  eno (QF118_14015): phosphopyruvate hydratase [K01689; EC 4.2.1.11]
  pnp (QF118_00170): polyribonucleotide nucleotidyltransferase [K00962; EC 2.7.7.8]
  QF118_06760: DEAD/DEAH box helicase [K11927; EC 5.6.2.7]
  rnr (QF118_06235): ribonuclease R [K12573; EC 3.1.13.1]
  QF118_17265: DEAD/DEAH box helicase [K05592; EC 5.6.2.7]
  recQ (QF118_03925): DNA helicase RecQ [K03654; EC 5.6.2.4]
  rho (QF118_03245): transcription termination factor Rho [K03628]
  QF118_11555: ribonuclease J [K12574; EC 3.1.-.-]
  dnaK (QF118_02210): molecular chaperone DnaK [K04043]
  groL (QF118_07535): chaperonin GroEL [K04077; EC 5.6.1.7]
  hfq (QF118_14425): RNA chaperone Hfq [K03666]
  QF118_09835: RNA degradosome polyphosphate kinase [K00937; EC 2.7.4.1]
  ppk2 (QF118_09095): polyphosphate kinase 2 [K22468; EC 2.7.4.34]
  ppk2 (QF118_12005): polyphosphate kinase 2 [K22468; EC 2.7.4.34]
  QF118_03385: CCA tRNA nucleotidyltransferase [K00970; EC 2.7.7.19]
